Organism: Panstrongylus megistus. Proteins placed by automatic annotation (unreviewed entries).

Member: aldose 1-epimerase (EC 5.1.3.3). Genes: A0A069DT62
  alpha-D-glucose = beta-D-glucose [RHEA:10264]
  alpha-D-galactose = beta-D-galactose [RHEA:28675]

Pathway: galactose metabolism (carbohydrate metabolism) in Panstrongylus megistus.
